Organism: Bos taurus

Inferred computationally, by protein orthology, from the curated human pathway; names of forms and residue numbers follow that pathway's proteins.

Steps, following the curated links (steps without a link are placed after those that make their inputs):

Step 1. Formation of Okazaki fragments
Equation: Processive complex → Processive complex:Okazaki fragment complex
Location: nucleoplasm
Catalyst: DNA Polymerase delta tetramer, DNA-directed DNA polymerase activity (EC 2.7.7.7)
Where:
  Processive complex = complex of RNA primer-DNA primer:origin duplex:PCNA, DNA Polymerase delta tetramer
  RNA primer-DNA primer:origin duplex:PCNA = complex of PCNA homotrimer, RNA primer-DNA primer:origin duplex
  PCNA homotrimer = complex of 3 PCNA
  RNA primer-DNA primer:origin duplex = complex of RNA primer:origin duplex:DNA polymerase alpha:primase complex, DNA primer
  RNA primer:origin duplex:DNA polymerase alpha:primase complex = complex of origin of replication, DNA polymerase alpha:primase, RNA primer
  DNA polymerase alpha:primase = complex of POLA1, PRIM1:PRIM2, POLA2
  PRIM1:PRIM2 = complex of PRIM1, PRIM2
  DNA Polymerase delta tetramer = complex of POLD3, POLD4, POLD2, POLD1
  Processive complex:Okazaki fragment complex = complex of Processive complex, Okazaki fragment
PMID: 8104944, 1328683, 1974050, 8144677, 1671046, 9081985
Follows, from another pathway: Formation of Processive Complex
Leads to: step 2

Step 2. Formation of the Flap Intermediate
Equation: Processive complex:Okazaki fragment complex → Processive complex:Okazaki fragment:Flap
Location: nucleoplasm
Where:
  Processive complex:Okazaki fragment:Flap = complex of Flap, Processive complex:Okazaki fragment complex
PMID: 11473323, 7711022, 11724925
Leads to: Removal of the Flap Intermediate
Leads on, in another pathway, to: RPA binds to the Flap

Step 3. Joining of adjacent Okazaki fragments
Equation: Okazaki fragment → ligated okazaki fragment
Location: nucleoplasm
Catalyst: LIG1, DNA ligase activity (EC 6.5.1)
PMID: 9759502, 10959839, 8392066, 9081985
Follows, from another pathway: Removal of remaining Flap

Genes (sub-pathways included) (15): DNA2, FEN1, LIG1, PCNA, POLA1, POLA2, POLD1, POLD2, POLD3, POLD4, PRIM1, PRIM2, RPA1, RPA2, RPA3

Name of the pathway: Processive synthesis on the lagging strand
Reactome R-BTA-69183

Parent pathway: Lagging Strand Synthesis
Sub-pathways:
- Removal of the Flap Intermediate

PMID: 1671046